# CD109
Organism: Homo sapiens
Evidence: text mining, prediction, high-throughput screens or automatic expansion of pathway diagrams; not curated as such by hand
Identifier: Q6YHK3
Protein name: CD109 antigen

Text-mined or predicted regulation:
Transcription factors without a cited paper, each regulates transcription of CD109: CTCF, E2F1, EGR1, FOXA1, FOXP1, GATA2, GATA3, HNF4A, MITF, SOX2, TAL1, TFAP2C, TP53 [PAZAR, DoRothEA confidence D]; FOS [ENCODE-proximal, PAZAR, DoRothEA confidence D]; JUN, NR3C1 [ENCODE-proximal]; STAT1 [JASPAR, PAZAR, DoRothEA confidence C]; XBP1 [ReMap, DoRothEA confidence D]